RNA processing > RNA modification > tRNA methylation > TRM9-TRM112 tRNA uridine-methyltransferase complex > component TRM112
Anthoceros agrestis, MapMan bin assignment (PLAZA 5.0)

Identifier: 16.5.7.4.2
Parent bin: RNA processing > RNA modification > tRNA methylation > TRM9-TRM112 tRNA uridine-methyltransferase complex

Genes assigned to this bin (1):
- AagrBONN_evm.TU.Sc2ySwM_344.4664
